Bacterial cellulose biosynthesis in Leptospirillum ferriphilum YSK

Class: Glycan metabolism. Proteins placed by automatic annotation (unreviewed entries).

Member: cellulose synthase (UDP-forming) (EC 2.4.1.12). Genes: Y981_04360 (A0A059XP28)
  [(1->4)-beta-D-glucosyl](n) + UDP-alpha-D-glucose = [(1->4)-beta-D-glucosyl](n+1) + UDP + H(+) [RHEA:19929]
